Coenzyme A biosynthesis in Geobacter sulfurreducens PCA

Class: Cofactor biosynthesis. Proteins placed by automatic annotation (unreviewed entries).

Sub-pathway: CoA from (R)-pantothenate
Step 3 of 5: phosphopantothenoylcysteine decarboxylase (EC 4.1.1.36); phosphopantothenate--cysteine ligase (CTP) (EC 6.3.2.5). Genes: coaBC (GSU1124, Q74E40)
  N-[(R)-4-phosphopantothenoyl]-L-cysteine + H(+) = (R)-4'-phosphopantetheine + CO2 [RHEA:16793]
  (R)-4'-phosphopantothenate + L-cysteine + CTP = N-[(R)-4-phosphopantothenoyl]-L-cysteine + CMP + diphosphate + H(+) [RHEA:19397]
